MapMan bin: Cell cycle organisation > cytokinesis > cell-plate formation > cell plate maturation factor (AIR9)
Species: Lactuca sativa
Database: MapMan bin assignment (PLAZA 5.0)
Identifier: 13.4.2.5
Parent bin: Cell cycle organisation > cytokinesis > cell-plate formation

Genes assigned to this bin (1):
- Lsat_1_v5_gn_7_29400
